Homologous recombination - Dactylosporangium sp. AC04546
KEGG pathway dact03440
Organism: Dactylosporangium sp. AC04546 (Prokaryotes > Bacteria > Actinomycetota > Dactylosporangium)
Derived from the reference map by orthology, which does not show that the pathway is active here.
Only part of this genome's gene assignments is listed here.
Class: Genetic Information Processing > Replication and repair

## Genes
* ruvC (KZZ52_48355): crossover junction endodeoxyribonuclease RuvC [K01159; EC 3.1.21.10]
* dnaB (KZZ52_59925): replicative DNA helicase [K02314; EC 5.6.2.3]
* dnaG (KZZ52_52615): DNA primase [K02316; EC 2.7.7.101]
* polA (KZZ52_48740): DNA polymerase I [K02335; EC 2.7.7.7]
* dnaE (KZZ52_12135): DNA polymerase III subunit alpha [K02337; EC 2.7.7.7]
* holA (KZZ52_54010): DNA polymerase III subunit delta [K02340; EC 2.7.7.7]
* KZZ52_57845: DNA polymerase III subunit gamma and tau [K02343; EC 2.7.7.7]
* ruvA (KZZ52_48350): Holliday junction branch migration protein RuvA [K03550]
* ruvB (KZZ52_48345): holliday junction DNA helicase RuvB [K03551; EC 5.6.2.4]
* recA (KZZ52_08180): recombination protein RecA [K03553]
* recO (KZZ52_52865): DNA repair protein RecO (recombination protein O) [K03584]
* recF (KZZ52_00020): DNA replication and repair protein RecF [K03629]
* recN (KZZ52_47730): DNA repair protein RecN (Recombination protein N) [K03631]
* KZZ52_05345: UvrD-helicase domain-containing protein [K03657; EC 5.6.2.4]
